Organism: Enterococcus asini ATCC 700915. Proteins placed by automatic annotation (unreviewed entries).

Sub-pathway: 5-phospho-alpha-D-ribose 1-diphosphate from D-ribose 5-phosphate (route I)
Step 1 of 1: ribose-phosphate diphosphokinase (EC 2.7.6.1). Genes: prs (UAS_02222, R2RPB4)
  D-ribose 5-phosphate + ATP = 5-phospho-alpha-D-ribose 1-diphosphate + AMP + H(+) [RHEA:15609]

Not placed at a step:
Member: phosphopentomutase (EC 5.4.2.7). Genes: deoB (UAS_02161, R2SAU2)
  2-deoxy-alpha-D-ribose 1-phosphate = 2-deoxy-D-ribose 5-phosphate [RHEA:27658]
  alpha-D-ribose 1-phosphate = D-ribose 5-phosphate [RHEA:18793]

Pathway: 5-phospho-alpha-D-ribose 1-diphosphate biosynthesis (metabolic intermediate biosynthesis) in Enterococcus asini ATCC 700915.
